Organism: Aspergillus ruber CBS 135680. Proteins placed by automatic annotation (unreviewed entries).

Other members. Genes: EURHEDRAFT_416516 (A0A017S3P5)

Pathway: GDP-L-fucose biosynthesis via de novo pathway (nucleotide-sugar biosynthesis) in Aspergillus ruber CBS 135680.
